# Shigellosis - Klebsiella variicola DSM 15968
KEGG pathway kvq05131
Organism: Klebsiella variicola DSM 15968 (Prokaryotes > Bacteria > Enterobacteria > Klebsiella)
Derived from the reference map by orthology, which does not show that the pathway is active here.
Class: Human Diseases > Infectious disease: bacterial

Genes
  SP68_01845: fimbrial protein [K07345]
  SP68_01860: fimbrial protein [K07345]
  SP68_02160: ferrous iron transporter B [K07345]
  SP68_02175: fimbrial protein [K07345]
  SP68_09080: fimbrial protein [K07345]
  SP68_09090: fimbrial protein [K07345]
  SP68_09105: fimbrial protein [K07345]
  SP68_10510: fimbrial protein [K07345]
  SP68_10515: fimbrial protein [K07345]
  SP68_10530: ferrous iron transporter B [K07345]
  fimA (SP68_10600): type-1 fimbrial protein subunit A [K07345]
  SP68_16470: fimbrial protein [K07345]
  SP68_16810: hypothetical protein [K07345]
  SP68_16820: hypothetical protein [K07345]
  SP68_20945: fimbrial protein [K07345]
  SP68_20960: fimbrial protein [K07345]
